EMBL GEMs Streptomyces lydicus 103: Histidine metabolism
Organism: Streptomyces lydicus 103
16 reactions and 19 genes.
The model file names no subsystems; reactions are grouped by the subsystem or pathway that their identifiers have in BiGG, VMH, KEGG or MetaCyc, so a group may be only a fragment of its pathway.

reaction | equation | compartment | EC | gene rule | PMID
ALLTAHr: Allantoate amidinohydrolase  reversible | Allantoate + H2O <-> (-)-Ureidoglycolate + Urea | cytosol | 3.5.3.4 | WP_069567393.1 or WP_069567702.1 | -
PRPPS: Phosphoribosylpyrophosphate synthetase | ATP + Alpha-D-Ribose 5-phosphate <-> AMP + H+ + 5-Phospho-alpha-D-ribose 1-diphosphate | cytosol | 2.7.6.1 | WP_069567314.1 | -
ATPPRT: ATP phosphoribosyltransferase | ATP + 5-Phospho-alpha-D-ribose 1-diphosphate -> Diphosphate + 1-(5-Phosphoribosyl)-ATP | cytosol | 2.4.2.17 | WP_069568897.1 | -
PRATPP: Phosphoribosyl-ATP pyrophosphatase | H2O + 1-(5-Phosphoribosyl)-ATP -> H+ + Diphosphate + 1-(5-Phosphoribosyl)-AMP | cytosol | 3.6.1.31 | BXT88_RS07345 | -
PRAMPC: Phosphoribosyl-AMP cyclohydrolase | H2O + 1-(5-Phosphoribosyl)-AMP -> 1-(5-Phosphoribosyl)-5-[(5-phosphoribosylamino)methylideneamino]imidazole-4-carboxamide | cytosol | 3.5.4.19 | WP_069568220.1 | -
PRMICI: 1-(5-phosphoribosyl)-5-[(5-phosphoribosylamino)methylideneamino)imidazole-4-carboxamide isomerase | 1-(5-Phosphoribosyl)-5-[(5-phosphoribosylamino)methylideneamino]imidazole-4-carboxamide <-> 5-[(5-phospho-1-deoxyribulos-1-ylamino)methylideneamino]-1-(5-phosphoribosyl)imidazole-4-carboxamide | cytosol | 5.3.1.16 | WP_069573553.1 | -
IG3PS: Imidazole-glycerol-3-phosphate synthase | L-Glutamine + 5-[(5-phospho-1-deoxyribulos-1-ylamino)methylideneamino]-1-(5-phosphoribosyl)imidazole-4-carboxamide -> 5-Amino-1-(5-Phospho-D-ribosyl)imidazole-4-carboxamide + D-erythro-1-(Imidazol-4-yl)glycerol 3-phosphate + L-Glutamate + H+ | cytosol | 4.1.3.- | WP_069568214.1 | -
IGPDH: Imidazoleglycerol-phosphate dehydratase | D-erythro-1-(Imidazol-4-yl)glycerol 3-phosphate -> H2O + 3-(Imidazol-4-yl)-2-oxopropyl phosphate | cytosol | 4.2.1.19 | WP_069568212.1 | -
HSTPT: Histidinol-phosphate transaminase | L-Glutamate + 3-(Imidazol-4-yl)-2-oxopropyl phosphate -> 2-Oxoglutarate + L-Histidinol phosphate | cytosol | 2.6.1.9 | WP_069568211.1 or WP_069573143.1 or WP_079145665.1 | -
HISTP: Histidinol-phosphatase | H2O + L-Histidinol phosphate -> L-Histidinol + Phosphate | cytosol | 3.1.3.15 | WP_079145948.1 | -
HISTD: Histidinol dehydrogenase | H2O + L-Histidinol + 2 NAD+ -> 3 H+ + L-Histidine + 2 NADH | cytosol | 1.1.1.23 | WP_069568210.1 | -
HISDr: Histidase r | L-Histidine -> Ammonium + Urocanate | cytosol | 4.3.1.3 | WP_069567385.1 or WP_069572271.1 | -
URCN: Urocanase | H2O + Urocanate -> 4-Imidazolone-5-propanoate | cytosol | 4.2.1.49 | WP_069567392.1 | -
IZPN: Imidazolonepropionase | H2O + 4-Imidazolone-5-propanoate -> H+ + N-Formimidoyl-L-glutamate | cytosol | 3.5.2.7 | WP_069567395.1 | -
FORGLUIH | 2 H+ + H2O + N-Formimidoyl-L-glutamate -> Ammonia + N-Formyl-L-glutamate | cytosol | 3.5.3.13 | WP_069567394.1 | -
NFORGLUAH: N-Formyl-L-glutamate amidohydrolase | H2O + N-Formyl-L-glutamate -> Formate + L-Glutamate + 2 H+ | cytosol | 3.5.1.68 | - | -

Genes: WP_069567393.1, WP_069567702.1, WP_069568897.1, WP_069567394.1, WP_069567385.1, WP_069572271.1, WP_069568210.1, WP_079145948.1, WP_069568211.1, WP_069573143.1, WP_079145665.1, WP_069568214.1, WP_069568212.1, WP_069567395.1, WP_069568220.1, BXT88_RS07345, WP_069573553.1, WP_069567314.1, WP_069567392.1